# Carubv10018748m.g targets

Organism: Capsella rubella
Source: PlantRegMap
Method: promoter motif matches that lie in conserved elements or pass the FunTFBS conservation filter

Targets with a functional binding site (FunTFBS) (21):
Carubv10023389m.g, Carubv10003488m.g, Carubv10020070m.g, Carubv10027290m.g, Carubv10009385m.g, Carubv10021205m.g, Carubv10022721m.g, Carubv10022892m.g, Carubv10004692m.g, Carubv10000868m.g, Carubv10013158m.g, Carubv10006824m.g, Carubv10005816m.g, Carubv10021859m.g, Carubv10004603m.g, Carubv10021175m.g, Carubv10015537m.g, Carubv10011098m.g, Carubv10012415m.g, Carubv10014332m.g, Carubv10005738m.g

Targets with a motif in a conserved element (166):
Carubv10009505m.g, Carubv10009182m.g, Carubv10023195m.g, Carubv10019080m.g, Carubv10013637m.g, Carubv10004734m.g, Carubv10006714m.g, Carubv10007580m.g, Carubv10008456m.g, Carubv10020370m.g, Carubv10001136m.g, Carubv10009796m.g, Carubv10018658m.g, Carubv10005168m.g, Carubv10019298m.g, Carubv10028318m.g, Carubv10028367m.g, Carubv10013449m.g, Carubv10027793m.g, Carubv10024892m.g, Carubv10002320m.g, Carubv10008574m.g, Carubv10012577m.g, Carubv10005663m.g, Carubv10016348m.g,
Carubv10016053m.g, Carubv10009437m.g, Carubv10008651m.g, Carubv10005466m.g, Carubv10003098m.g, Carubv10015596m.g, Carubv10022709m.g, Carubv10018891m.g, Carubv10026563m.g, Carubv10015571m.g, Carubv10012111m.g, Carubv10024300m.g, Carubv10023998m.g, Carubv10022865m.g, Carubv10004952m.g, Carubv10023039m.g, Carubv10009943m.g, Carubv10016149m.g, Carubv10005217m.g, Carubv10005189m.g, Carubv10021593m.g, Carubv10007140m.g, Carubv10015073m.g, Carubv10027866m.g, Carubv10026374m.g,
Carubv10016047m.g, Carubv10026476m.g, Carubv10014419m.g, Carubv10000469m.g, Carubv10008078m.g, Carubv10002841m.g, Carubv10012057m.g, Carubv10001647m.g, Carubv10008505m.g, Carubv10007650m.g, Carubv10015954m.g, Carubv10014886m.g, Carubv10001094m.g, Carubv10023894m.g, Carubv10012377m.g, Carubv10011182m.g, Carubv10019127m.g, Carubv10024643m.g, Carubv10011164m.g, Carubv10019533m.g, Carubv10009669m.g, Carubv10014778m.g, Carubv10008985m.g, Carubv10004216m.g, Carubv10019832m.g,
Carubv10009231m.g, Carubv10015848m.g, Carubv10012960m.g, Carubv10027598m.g, Carubv10023669m.g, Carubv10024896m.g, Carubv10008620m.g, Carubv10009163m.g, Carubv10021579m.g, Carubv10019948m.g, Carubv10012759m.g, Carubv10020320m.g, Carubv10008231m.g, Carubv10003279m.g, Carubv10003368m.g, Carubv10010692m.g, Carubv10024687m.g, Carubv10018341m.g, Carubv10014007m.g, Carubv10000013m.g, Carubv10003761m.g, Carubv10025047m.g, Carubv10008850m.g, Carubv10016797m.g, Carubv10013378m.g,
Carubv10014578m.g, Carubv10019871m.g, Carubv10026708m.g, Carubv10008888m.g, Carubv10016228m.g, Carubv10007685m.g, Carubv10008504m.g, Carubv10005639m.g, Carubv10023822m.g, Carubv10006840m.g, Carubv10002737m.g, Carubv10011814m.g, Carubv10011205m.g, Carubv10008007m.g, Carubv10018682m.g, Carubv10020019m.g, Carubv10004522m.g, Carubv10015978m.g, Carubv10009198m.g, Carubv10009366m.g, Carubv10024754m.g, Carubv10026998m.g, Carubv10009454m.g, Carubv10006567m.g, Carubv10013122m.g,
Carubv10023501m.g, Carubv10015369m.g, Carubv10014819m.g, Carubv10022799m.g, Carubv10012643m.g, Carubv10006709m.g, Carubv10003670m.g, Carubv10027456m.g, Carubv10021770m.g, Carubv10018624m.g, Carubv10018696m.g, Carubv10008771m.g, Carubv10007793m.g, Carubv10016642m.g, Carubv10022966m.g, Carubv10007184m.g, Carubv10022029m.g, Carubv10028571m.g, Carubv10020534m.g, Carubv10023316m.g, Carubv10009376m.g, Carubv10018867m.g, Carubv10011087m.g, Carubv10002806m.g, Carubv10009998m.g,
Carubv10005638m.g, Carubv10009951m.g, Carubv10000672m.g, Carubv10012017m.g, Carubv10028617m.g, Carubv10002728m.g, Carubv10005427m.g, Carubv10001270m.g, Carubv10005082m.g, Carubv10006881m.g, Carubv10022927m.g, Carubv10010460m.g, Carubv10022182m.g, Carubv10012760m.g, Carubv10009629m.g, Carubv10009706m.g
